Target: Rasa2
Organism: Rattus norvegicus (translated from human by orthology)
Identifier: Q63713
Protein name: Ras GTPase-activating protein 2

Regulation collected from pathway and interaction resources:
- Gna12 (Guanine nucleotide-binding protein subunit alpha-12) activates Rasa2 [HPRD, KEGG, Wang; PMID 9796816]
- Signalling regulators without a cited paper, each activates Rasa2: A0A8I5ZQ88, A6IFX9, A6JAE1, Ephb1 [KEGG]
- A0A0G2JSI8 regulates transcription of Rasa2 [HTRIdb; PMID 20610535]
- Foxp3 regulates transcription of Rasa2 [HTRIdb; PMID 20554955]